Organism: Rhizopus microsporus ATCC 52813. Proteins placed by automatic annotation (unreviewed entries).

Other members. Genes: RHIMIDRAFT_195443 (A0A2G4T9N6)

Pathway: S-adenosylmethioninamine biosynthesis (amine and polyamine biosynthesis) in Rhizopus microsporus ATCC 52813.
